D-ribose degradation in Fusarium duplospermum

Class: Carbohydrate metabolism. Proteins placed by automatic annotation (unreviewed entries).

Sub-pathway: D-ribose 5-phosphate from beta-D-ribopyranose
Step 2 of 2: ribokinase (EC 2.7.1.15). Genes: CEP54_012390 (A0A428P8Z9), CEP54_005009 (A0A428QEX7)
  D-ribose + ATP = D-ribose 5-phosphate + ADP + H(+) [RHEA:13697]
